A KEGG organism pathway
Organism: Populus alba (white poplar) (Eukaryotes > Plants > Eudicots > Willow family)
Genes are placed on KEGG's reference pathway by orthology. The organism may not use every step.

Reaction sequence 1
Step 1: D-Fructose 6-phosphate => D-Glucosamine 6-phosphate. L-Glutamine + D-Fructose 6-phosphate <=> L-Glutamate + D-Glucosamine 6-phosphate (R00768, EC 2.6.1.16). Catalysed by glutamine---fructose-6-phosphate transaminase (isomerizing): 118028909.
Step 2: D-Glucosamine 6-phosphate => N-Acetyl-D-glucosamine 6-phosphate. Acetyl-CoA + D-Glucosamine 6-phosphate <=> CoA + N-Acetyl-D-glucosamine 6-phosphate (R02058, EC 2.3.1.4). Catalysed by glucosamine-phosphate N-acetyltransferase: 118051616.
Step 3: N-Acetyl-D-glucosamine 6-phosphate <=> N-Acetyl-alpha-D-glucosamine 1-phosphate (R08193, EC 5.4.2.3). Catalysed by phosphoacetylglucosamine mutase: 118039309.
Step 4: N-Acetyl-alpha-D-glucosamine 1-phosphate => UDP-N-acetyl-alpha-D-glucosamine. UTP + N-Acetyl-alpha-D-glucosamine 1-phosphate <=> Diphosphate + UDP-N-acetyl-alpha-D-glucosamine (R00416, EC 2.7.7.23). Catalysed by UDP-N-acetylglucosamine/UDP-N-acetylgalactosamine diphosphorylase: 118039061, 118062840.

Reaction sequence 2
Step 1: alpha-D-Glucose => alpha-D-Glucose 6-phosphate. ATP + alpha-D-Glucose <=> ADP + alpha-D-Glucose 6-phosphate (R01786, EC 2.7.1.1). Catalysed by hexokinase: 118032967, 118035163, 118042602, 118051596, 118062037, 118063174.
Step 2: alpha-D-Glucose 6-phosphate <=> D-Glucose 1-phosphate. D-Glucose 1-phosphate <=> alpha-D-Glucose 6-phosphate (R00959, EC 5.4.2.2). Catalysed by phosphoglucomutase: 118046408, 118056384, 118060656, 118061175.
Step 3: D-Glucose 1-phosphate <=> UDP-glucose. UTP + D-Glucose 1-phosphate <=> Diphosphate + UDP-glucose (R00289, EC 2.7.7.64, 2.7.7.9). Catalysed by UTP--glucose-1-phosphate uridylyltransferase: 118030267, 118037131, 118042892; UDP-sugar pyrophosphorylase: 118061551.

Reaction sequence 3
Step 1: UDP-glucose => UDP-glucuronate. UDP-glucose + H2O + 2 NAD+ <=> UDP-glucuronate + 2 NADH + 2 H+ (R00286, EC 1.1.1.22). Catalysed by UDPglucose 6-dehydrogenase: 118043304, 118055069, 118060401, 118062361.
Step 2: UDP-glucuronate => UDP-D-xylose. UDP-glucuronate <=> UDP-D-xylose + CO2 (R01384, EC 4.1.1.35). Catalysed by UDP-glucuronate decarboxylase: 118030599, 118041462, 118045690, 118046797, 118052173, 118059747, 118062721; UDP-apiose/xylose synthase: 118060032.
Step 3: UDP-D-xylose <=> UDP-L-arabinose. UDP-L-arabinose <=> UDP-D-xylose (R01473, EC 5.1.3.5). Catalysed by UDP-arabinose 4-epimerase: 118033112, 118040793, 118052917, 118061965.

Reaction sequence 4
Step 1: D-Mannose => D-Mannose 6-phosphate. ATP + D-Mannose <=> ADP + D-Mannose 6-phosphate (R01326, EC 2.7.1.1). Catalysed by hexokinase: 118032967, 118035163, 118042602, 118051596, 118062037, 118063174.
Step 2: D-Mannose 6-phosphate <=> D-Mannose 1-phosphate (R01818, EC 5.4.2.8). Catalysed by phosphomannomutase: 118041688, 118041689.
Step 3: D-Mannose 1-phosphate <=> GDP-mannose. GTP + D-Mannose 1-phosphate <=> Diphosphate + GDP-mannose (R00885, EC 2.7.7.13). Catalysed by mannose-1-phosphate guanylyltransferase: 118033452, 118044574, 118045093, 118048484, 118052257, 118059676.

Reaction sequence 5
Step 1: L-Arabinose => beta-L-Arabinose 1-phosphate. ATP + L-Arabinose <=> ADP + beta-L-Arabinose 1-phosphate (R01754, EC 2.7.1.46). Catalysed by L-arabinokinase: 118042640, 118059471.
Step 2: beta-L-Arabinose 1-phosphate <=> UDP-L-arabinose. UTP + beta-L-Arabinose 1-phosphate <=> Diphosphate + UDP-L-arabinose (R03077, EC 2.7.7.64). Catalysed by UDP-sugar pyrophosphorylase: 118061551.

Reaction sequence 6
Step 1: myo-Inositol => D-Glucuronate. myo-Inositol + Oxygen <=> D-Glucuronate + H2O (R01184, EC 1.13.99.1). Catalysed by inositol oxygenase: 118042714, 118054170, 118055005.
Step 2: D-Glucuronate => D-Glucuronate 1-phosphate. ATP + D-Glucuronate <=> ADP + D-Glucuronate 1-phosphate (R01476, EC 2.7.1.43). Catalysed by glucuronokinase: 118050498.
Step 3: D-Glucuronate 1-phosphate <=> UDP-glucuronate. UTP + D-Glucuronate 1-phosphate <=> Diphosphate + UDP-glucuronate (R01381, EC 2.7.7.64). Catalysed by UDP-sugar pyrophosphorylase: 118061551.

Reaction sequence 7
Step 1: L-Fucose => L-Fucose 1-phosphate. ATP + L-Fucose <=> ADP + L-Fucose 1-phosphate (R03161, EC 2.7.1.52). Catalysed by fucokinase / fucose-1-phosphate guanylyltransferase: 118041222.
Step 2: L-Fucose 1-phosphate <=> GDP-L-fucose. GTP + L-Fucose 1-phosphate <=> Diphosphate + GDP-L-fucose (R01951, EC 2.7.7.30). Catalysed by fucokinase / fucose-1-phosphate guanylyltransferase: 118041222.

Further reactions
- N-Acetyl-alpha-D-galactosamine 1-phosphate <=> UDP-N-acetyl-D-galactosamine. UTP + N-Acetyl-alpha-D-galactosamine 1-phosphate <=> Diphosphate + UDP-N-acetyl-D-galactosamine (R10183, EC 2.7.7.83). Catalysed by UDP-N-acetylglucosamine/UDP-N-acetylgalactosamine diphosphorylase: 118039061, 118062840.
- D-Fructose 6-phosphate <=> D-Mannose 6-phosphate. D-Mannose 6-phosphate <=> D-Fructose 6-phosphate (R00772, EC 5.3.1.8). Catalysed by mannose-6-phosphate isomerase: 118029730, 118055974.
- alpha-D-Galactose 1-phosphate <=> UDP-alpha-D-galactose. UDP-glucose + alpha-D-Galactose 1-phosphate <=> D-Glucose 1-phosphate + UDP-alpha-D-galactose (R00955, EC 2.7.7.12). Catalysed by UDPglucose--hexose-1-phosphate uridylyltransferase: 118030831, 118056738.
- UDP-glucuronate <=> UDP-D-galacturonate (R01385, EC 5.1.3.6). Catalysed by UDP-glucuronate 4-epimerase: 118028566, 118034275, 118041317, 118042220, 118048707, 118055212, 118058223, 118060582, 118060600.
- UDP-glucose <=> UDP-alpha-D-galactose (R00291, EC 5.1.3.2). Catalysed by UDP-glucose 4-epimerase: 118028503, 118033890, 118034171.
- Chitin => N-Acetyl-D-glucosamine. Chitin + H2O <=> N-Acetyl-D-glucosamine + Chitin (R01206, EC 3.2.1.14). Catalysed by chitinase: 118032696, 118034324, 118034325, 118041567, 118041568, 118041577, 118043783, 118043784, 118044386, 118044387, 118046144, 118046145, 118046146, 118050398, 118050409, 118051316, 118051319, 118056573, 118056574, 118056575, 118056582, 118056583, 118057227, 118057238, 118057259, 118057260, 118059541; basic endochitinase B: 118035656, 118035658, 118035659, 118058884, 118058885, 118058886, 118058887, 118058888, 118060295, 118060308.
- D-Glucosamine => D-Glucosamine 6-phosphate. ATP + D-Glucosamine <=> ADP + D-Glucosamine 6-phosphate (R01961, EC 2.7.1.1). Catalysed by hexokinase: 118032967, 118035163, 118042602, 118051596, 118062037, 118063174.
- Chitin => Chitobiose. Chitin + H2O <=> Chitobiose + Chitin (R02334, EC 3.2.1.14). Catalysed by chitinase: 118032696, 118034324, 118034325, 118041567, 118041568, 118041577, 118043783, 118043784, 118044386, 118044387, 118046144, 118046145, 118046146, 118050398, 118050409, 118051316, 118051319, 118056573, 118056574, 118056575, 118056582, 118056583, 118057227, 118057238, 118057259, 118057260, 118059541; basic endochitinase B: 118035656, 118035658, 118035659, 118058884, 118058885, 118058886, 118058887, 118058888, 118060295, 118060308.
- Chitobiose => N-Acetyl-D-glucosamine. Chitobiose + H2O <=> 2 N-Acetyl-D-glucosamine (R00022, EC 3.2.1.52). Catalysed by hexosaminidase: 118045646, 118055784, 118055785, 118059880.
- alpha-D-Glucose 6-phosphate <=> beta-D-Fructose 6-phosphate (R02740, EC 5.3.1.9). Catalysed by glucose-6-phosphate isomerase: 118031567, 118039944.
- alpha-D-Glucose 6-phosphate <=> D-Fructose 6-phosphate (R13199, EC 5.3.1.9). Catalysed by glucose-6-phosphate isomerase: 118031567, 118039944.
- D-Glucose 1-phosphate <=> ADP-glucose. ATP + D-Glucose 1-phosphate <=> Diphosphate + ADP-glucose (R00948, EC 2.7.7.27). Catalysed by glucose-1-phosphate adenylyltransferase: 118029097, 118039737, 118041150, 118052798, 118053981, 118056089, 118058915, 118061074, 118062123.
- UDP-glucose => UDP-6-sulfoquinovose. UDP-glucose + Sulfite <=> UDP-6-sulfoquinovose + H2O (R05775, EC 3.13.1.1). Catalysed by UDP-sulfoquinovose synthase: 118030782.
- UDP-glucuronate => UDP-apiose. UDP-glucuronate <=> UDP-apiose + CO2 (R01386). Catalysed by UDP-apiose/xylose synthase: 118060032.
- UDP-D-xylose => 1,4-beta-D-Xylan. UDP-D-xylose + 1,4-beta-D-Xylan <=> UDP + 1,4-beta-D-Xylan (R03928, EC 2.4.2.24). Catalysed by 1,4-beta-D-xylan synthase: 118041021, 118046832.
- 1,4-beta-D-Xylan => D-Xylose. D-Xylose + 1,4-beta-D-Xylan <=> 1,4-beta-D-Xylan + H2O (R01433, EC 3.2.1.37). Catalysed by xylan 1,4-beta-xylosidase: 118029111, 118040238, 118055491.
- UDP-L-arabinose <=> UDP-L-arabinofuranose (R09009, EC 5.4.99.30). Catalysed by reversibly glycosylated polypeptide / UDP-arabinopyranose mutase: 118038723, 118042706, 118043277, 118044660, 118055063, 118062393.
- Arabinan => L-Arabinose. Arabinan + H2O <=> Arabinan + L-Arabinose (R01762, EC 3.2.1.55). Catalysed by alpha-L-arabinofuranosidase: 118033162, 118052971.
- GDP-mannose <=> GDP-L-galactose (R00889, EC 5.1.3.18). Catalysed by GDP-D-mannose 3', 5'-epimerase: 118044041, 118051352.
- GDP-mannose <=> GDP-L-gulose (R07672, EC 5.1.3.18). Catalysed by GDP-D-mannose 3', 5'-epimerase: 118044041, 118051352.
- alpha-D-Galactose 1-phosphate <=> UDP-alpha-D-galactose. UTP + alpha-D-Galactose 1-phosphate <=> Diphosphate + UDP-alpha-D-galactose (R00502, EC 2.7.7.64). Catalysed by UDP-sugar pyrophosphorylase: 118061551.
- 1-Phospho-alpha-D-galacturonate => D-Galacturonate. ATP + D-Galacturonate <=> ADP + 1-Phospho-alpha-D-galacturonate (R01980, EC 2.7.1.44). Catalysed by galacturonokinase: 118032528.
- UDP-D-galacturonate => Pectin. n UDP-D-galacturonate <=> n UDP + Pectin (R05191, EC 2.4.1.43). Catalysed by alpha-1,4-galacturonosyltransferase: 118028208, 118028982, 118030132, 118032218, 118033420, 118036614, 118038466, 118038900, 118041262, 118042294, 118045072, 118047212, 118048226, 118049927, 118055122, 118061842.
- D-Fructose => D-Fructose 6-phosphate. ATP + D-Fructose <=> ADP + D-Fructose 6-phosphate (R00760, EC 2.7.1.1, 2.7.1.4). Catalysed by hexokinase: 118032967, 118035163, 118042602, 118051596, 118062037, 118063174; fructokinase: 118028841, 118032047, 118036195, 118038558, 118048924, 118056386, 118060695.
- alpha-D-Xylose 1-phosphate <=> UDP-D-xylose. UTP + alpha-D-Xylose 1-phosphate <=> Diphosphate + UDP-D-xylose (R01471, EC 2.7.7.64). Catalysed by UDP-sugar pyrophosphorylase: 118061551.
- N-Acetyl-D-galactosamine => N-Acetyl-alpha-D-galactosamine 1-phosphate. N-Acetyl-D-galactosamine + ATP <=> N-Acetyl-alpha-D-galactosamine 1-phosphate + ADP (R08967, EC 2.7.1.157). Catalysed by N-acetylgalactosamine kinase: 118045989, 118062441.

The pathway described above: Amino sugar and nucleotide sugar metabolism - Populus alba (white poplar)
KEGG pathway palz00520
Class: Metabolism > Glycan biosynthesis and metabolism

Modules complete in this genome
- UDP-Glc biosynthesis, Glc => UDP-Glc (M00549)
- UDP-GlcNAc biosynthesis, eukaryotes, Fru-6P => UDP-GlcNAc (M00892)
- UDP-L-Ara biosynthesis, L-Ala => UDP-L-Ala (M00998)
- UDP-Xyl/L-Ara biosynthesis, UDP-Glc => UDP-Xyl => UDP-L-Ala (M00997)
- UDP-GlcA/GalA biosynthesis, UDP-Glc => UDP-GlcA => UDP-GalA (M00999)
- UDP-GlcA biosynthesis, myo-inositol => GlcA => UDP-GlcA (M00994)
- UDP-GlcNAc biosynthesis, GlcNAc => UDP-GlcNAc (M01003)
- GDP-Man biosynthesis, Man => GDP-Man (M01015)
- GDP-L-Fuc biosynthesis, L-Fuc => GDP-L-Fuc (M01001)
- GDP-Man biosynthesis, Fru-6P => GDP-Man (M01000)
